One subsystem of 53378.3 (emmamglass/ProbioticsAndWomensHealth), a genome-scale metabolic model of Mycobacterium paraffinicum: 3 reactions and 5 genes.
The model file names no subsystems; reactions are grouped by the subsystem or pathway that their identifiers have in BiGG, VMH, KEGG or MetaCyc, so a group may be only a fragment of its pathway.
Gene identifiers with a prefix, such as rrs:RoseRS_2559, appear to be sequence matches in KEGG and can belong to other species.

reaction | equation | compartment | EC | gene rule | PMID
ALAR | L-Alanine <-> D-Alanine | cytosol | 5.1.1.1 | rrs:RoseRS_2559 or mmm:W7S_21280 or cbq:AL705_02610 | -
ALAALAr | ATP + 2 D-Alanine -> ADP + Phosphate + H+ + Ala-Ala | cytosol | 6.3.2.4 | mid:MIP_05518 | -
D-Alanine:poly(ribitol phosphate) ligase (AMP-forming) | (Ribitol phosphate)n + ATP + D-Alanine <-> O-D-Alanyl-poly(ribitol phosphate) + PPi + AMP + H+ | cytosol | 6.1.1.13 | mxe:MYXE_01120 | -

Genes: rrs:RoseRS_2559, mmm:W7S_21280, cbq:AL705_02610, mid:MIP_05518, mxe:MYXE_01120

Subsystem: D-Alanine metabolism